Vesicle trafficking > post-Golgi trafficking > clathrin coated vesicle (CCV) machinery > AP-2 cargo adaptor complex
Populus trichocarpa, MapMan bin assignment (PLAZA 5.0)

Identifier: 22.3.1.3
Parent bin: Vesicle trafficking > post-Golgi trafficking > clathrin coated vesicle (CCV) machinery
Child terms with annotated genes: Vesicle trafficking > post-Golgi trafficking > clathrin coated vesicle (CCV) machinery > AP-2 cargo adaptor complex > large subunit alpha (AP2A) (2); Vesicle trafficking > post-Golgi trafficking > clathrin coated vesicle (CCV) machinery > AP-2 cargo adaptor complex > large subunit beta (AP1/2B) (2); Vesicle trafficking > post-Golgi trafficking > clathrin coated vesicle (CCV) machinery > AP-2 cargo adaptor complex > medium subunit mu (AP2M) (2); Vesicle trafficking > post-Golgi trafficking > clathrin coated vesicle (CCV) machinery > AP-2 cargo adaptor complex > small subunit sigma (AP2S) (2)

Vesicle trafficking > post-Golgi trafficking > clathrin coated vesicle (CCV) machinery > AP-2 cargo adaptor complex > large subunit alpha (AP2A) (2):
LOC18098001, LOC7474927

Vesicle trafficking > post-Golgi trafficking > clathrin coated vesicle (CCV) machinery > AP-2 cargo adaptor complex > large subunit beta (AP1/2B) (2):
- LOC7458190 (beta-adaptin-like protein B)
- LOC7479302 (beta-adaptin-like protein C)

Vesicle trafficking > post-Golgi trafficking > clathrin coated vesicle (CCV) machinery > AP-2 cargo adaptor complex > medium subunit mu (AP2M) (2):
LOC18096961, LOC18094182

Vesicle trafficking > post-Golgi trafficking > clathrin coated vesicle (CCV) machinery > AP-2 cargo adaptor complex > small subunit sigma (AP2S) (2):
LOC7477670, LOC7479681
